Aspartate biosynthesis I

Organism: Cicer arietinum
Source: Plant Reactome R-CAR-1119281; GO: L-aspartate biosynthetic process (GO:0006532)

Inferred computationally, by protein orthology, from the curated rice pathway; names of forms and residue numbers follow that pathway's proteins.

Parent pathway: Amino acid biosynthesis

Steps:

Step 1: Aspartate aminotransferase
Inputs: L-Glu + OA
Outputs: L-Asp + 2OG
Compartment: cytosol
Enzyme or catalyst: aspartate transaminase, L-aspartate:2-oxoglutarate transaminase activity (EC 2.6.1.1)
Where:
  L-Glu = L-glutamate(1-)
  OA = oxaloacetate(2-)
  L-Asp = L-aspartate(1-)
  2OG = 2-oxoglutarate(2-)
  aspartate transaminase = any of Ca_19888, Ca_09074, Ca_01885, Ca_09590
Follows, from another pathway: Asparaginase (in Asparagine degradation I)
Leads on, in another pathway, to: Formation of L-Asn catalyzed by asparagine synthase (in Asparagine biosynthesis)

Participating genes (4): Ca_01885, Ca_09074, Ca_09590, Ca_19888